1-deoxy-D-xylulose 5-phosphate biosynthesis in Aquimarina aggregata

Class: Metabolic intermediate biosynthesis. Proteins placed by automatic annotation (unreviewed entries).

Sub-pathway: 1-deoxy-D-xylulose 5-phosphate from D-glyceraldehyde 3-phosphate and pyruvate
Step 1 of 1: 1-deoxy-D-xylulose-5-phosphate synthase (EC 2.2.1.7). Genes: dxs (AWE51_12945, A0A162YYF0)
  D-glyceraldehyde 3-phosphate + pyruvate + H(+) = 1-deoxy-D-xylulose 5-phosphate + CO2 [RHEA:12605]
